Complement and coagulation cascades
Organism: Pan troglodytes. WikiPathways WP558.
This pathway was inferred from Homo sapiens pathway WP558.gpml (WP558_r141201) with a 92.0% conversion rate.
Classified as: complement system pathway

Blood coagulation is a series of coordinated and calcium-dependent proenzyme-to-serine protease conversions likely to be localized on the surfaces of activated cells in vivo. It culminates in the formation of thrombin, the enzyme responsible for the conversion of soluble fibrinogen to the insoluble fibrin clot.
The kallikrein-kinin system is an endogenous metabolic cascade, triggering of which results in the release of vasoactive kinins (bradykinin-related peptides). Kinin peptides are implicated in many physiological and pathological processes including the regulation of blood pressure and sodium homeostasis, inflammatory processes, and the cardioprotective effects of preconditioning.
Complement is a system of plasma proteins that is activated by the presence of pathogens. There are three pathways of complement activation: the classical pathway, the lectin pathway, and the alternative pathway. All of these pathways generate a crucial enzymatic activity that, intern, generates the effector molecules of complement. The three main consequences of complement activation are the opsonization of pathogens, the recruitment of inflammatory and immunocompetent cells, and the direct killing of pathogens.
Source: KEGG 

Proteins on this pathway have targeted assays available via the CPTAC Assay Portal

Steps of the pathway (the order is not curated; it follows the arrows of the diagram):
1. TFPI inhibits (F7, F3)
2. TFPI -- (F10, F5)
3. (F7, F3) leads to (F10, F5)
4. (F10, F5) leads to F2
5. F2 leads to F2R + (F7, F3)
6. F2 leads to FGB
7. F2R leads to Platelet, monocyte, lymphocyte, endothelial cells, smooth muscle cells activation, etc (dashed line)
8. FGB leads to Fibrin monomer
9. Fibrin monomer leads to Clot (dashed line)
10. Clot leads to fibrin degradation products (promoted by PLG; dashed line)
11. Vascular injury leads to (F7, F3) (dashed line)
12. SERPIND1 inhibits F2
13. CPB2 inhibits Fibrin monomer
14. F13B leads to Fibrin monomer
15. (SERPINA5, SERPINA1, A2M, SERPINC1) inhibits (F10, F5)
16. (SERPINA5, SERPINA1, A2M, SERPINC1) inhibits Thrombin
17. (SERPINA5, SERPINA1, A2M, SERPINC1) inhibits 109821
18. (SERPINA5, SERPINA1, A2M, SERPINC1) inhibits (F8, F9, VWF)
19. (SERPINA5, SERPINA1, A2M, SERPINC1) inhibits (PROC, PROS1)
20. Thrombin leads to THBD + 109821 + F13B
21. THBD leads to (PROC, PROS1)
22. (PROC, PROS1) leads to (F10, F5) + (F8, F9, VWF)
23. (PROC, PROS1) leads to SERPINE1
24. SERPINE1 inhibits PLAT
25. 109821 leads to (F8, F9, VWF)
26. (F8, F9, VWF) leads to (F10, F5)
27. PLAT:PLAU complex leads to PLAUR
28. PLAT:PLAU complex leads to PLG
29. PLAUR leads to Cell adhesion, migration, proliferation, etc (dashed line)
30. PLG leads to C3 Convertase (dashed line)
31. C3 Convertase leads to (C3, C2)
32. C3 Convertase leads to CLTC
33. C3 Convertase leads to C5AR1:C3AR1 complex
34. (C3, C2) leads to C3 Convertase (stimulated by CFD)
35. CLTC leads to Cell lysis (promoted by (C7, C6, C8G, C9); dashed line)
36. Collagen, basement membrane, activated platelets, etc. leads to F12 (dashed line)
37. F12 leads to 109821
38. F12 leads to PLG + KLKB1
39. F12 leads to (C3, C2) (dashed line)
40. KLKB1 leads to PLG
41. KLKB1 leads to KNG1
42. KNG1 leads to F12 (with KLKB1)
43. KNG1 leads to Bradykinin
44. Bradykinin leads to BDKRB1
45. BDKRB1 leads to Cell adhesion, migration, proliferation, etc (dashed line)
46. SERPINF2 inhibits PLG
47. (CRRY, CD46, CD55) inhibits C3 Convertase
48. CFH inhibits (C3, C2)
49. CFI inhibits C3 Convertase
50. CLU inhibits (C7, C6, C8G, C9)
51. CD59A inhibits (C7, C6, C8G, C9)
52. Zymosan, insulin, etc. leads to (C3, C2) (dashed line)
53. LMAN1 -- (MASP2, MASP1)
54. (MASP2, MASP1) leads to (C2, C4)
55. (C2, C4) leads to C3 Convertase
56. (C2, C4) leads to CR2:CR1 complex (with CLTC, C3 Convertase)
57. Antibody/antigen complex -- C1QB
58. SERPING1 inhibits C1S:C1QC:C1R:C1QB:C1QA (C1QC) complex
59. C1S:C1QC:C1R:C1QB:C1QA (C1QC) complex leads to (C2, C4)

Gene products (57): C2, PLAT, CFD, F8, SERPINA5, F9, F2R, CLU, SERPINA1, TFPI, CFH, FGB, KLKB1, MASP2, C5AR1, A2M, CD46, F13B, F10, F7, CR2, F3, SERPING1, C1S, C1QC, BDKRB1, C7, F5, VWF, PLAU, SERPINF2, C3AR1, THBD, CLTC, CFI, F2, CD55, C1R, PROC, PROS1, PLAUR, C1QB, SERPINE1, C6, C8G, F12, LMAN1, C9, SERPINC1, PLG, SERPIND1, C3, MASP1, CPB2, C4, KNG1, CR1

Small molecules: Fibrin monomer (CAS 9001-31-4), Bradykinin (CAS 58-82-2)

Diagram labels: Coagulation cascade; Extrinsic pathway; Cross-linked fibrin polymer; Degradation; Kinin kallikrein system; Fibrinolytic system; Complement cascade; Alternative pathway; C3b/Bb; Lectin pathway; C4b/2a; membrane attack complex; C3b; Classical pathway; C4a; C3a; C5a; Mediators; C3b/4b, C3b, C3d
Notes on components:
- CRRY: Only exists in mouse+rat in UniProt?
- CD59A: Only exists in mouse+zebrafish in UniProt?
- C7: MGI:88235 LL:109828
- CD55: Alternative name for Complement decay-accelerating factor, Gene CD55
References:
- https://www.genome.jp/dbget-bin/www_bget?pathway+map04610. KEGG Pathway map04610